allantoin degradation to ureidoglycolate II (ammonia producing)

Organism: Boechera stricta
Source: BstrictaCyc enzyme list, placed on PMN pathways by enzyme name (computationally predicted pathway/genome database)

Identifier: PWY-5698
Pathway class: Allantoin Degradation
Part of: allantoin degradation to glyoxylate II
Evidence in the reference record: experimental

Summary (from the reference record of this pathway):
Many organisms that degrade (S)-(+)-allantoin do so with the concomitant production of ammonia. There are two steps in which ammonia can form during allantoin degradation, and the first of them is the conversion of allantoate to (S)-ureidoglycolate by the enzyme allantoate amidohydrolase, which occurs via the intermediate a (-)-ureidoglycine. Other organisms can perform this conversion in a single step with production of urea (see allantoin degradation to ureidoglycolate I (urea producing)).

Reaction steps:
1. (S)-(+)-allantoin [out] + H+ [out] => (S)-(+)-allantoin [in] + H+ [in] (TRANS-RXN0-444; location: inner membrane (sensu Gram-negative Bacteria))
   no enzyme is linked to this step in the database
2. (S)-(+)-allantoin + H2O => H+ + allantoate (EC 3.5.2.5; ALLANTOINASE-RXN)
   enzyme: allantoinase, encoded by Bostr.2983s0036
3. 2 H+ + allantoate + H2O => (S)-ureidoglycine + ammonium + CO2 (EC 3.5.3.9; ALLANTOATE-DEIMINASE-RXN)
   enzyme: allantoate amidohydrolase, encoded by Bostr.30275s0480
4. (S)-ureidoglycine + H2O => (S)-ureidoglycolate + ammonium (EC 3.5.3.26; URUR-RXN)
   enzyme: (S)-ureidoglycine aminohydrolase, encoded by Bostr.30275s0159

Genes (3): Bostr.2983s0036, Bostr.30275s0480, Bostr.30275s0159
